Pathway: RNA degradation - Vibrio mimicus
KEGG pathway vmi03018
Organism: Vibrio mimicus (Prokaryotes > Bacteria > other Gammaproteobacteria > Vibrio)
The steps and any description are KEGG's general ones. This genome's genes are matched to them by orthology.
Class: Genetic Information Processing > Folding, sorting and degradation

## Genes
AL543_12480: RNA pyrophosphohydrolase [K08311; EC 3.6.1.-]
AL543_19425: ribonuclease E [K08300; EC 3.1.26.12]
AL543_10545: ATP-dependent RNA helicase RhlB [K03732; EC 5.6.2.7]
AL543_07050: enolase [K01689; EC 4.2.1.11]
pnp (AL543_12360): polyribonucleotide nucleotidyltransferase [K00962; EC 2.7.7.8]
AL543_02740: RNA helicase [K11927; EC 5.6.2.7]
AL543_03190: DEAD/DEAH box helicase [K11927; EC 5.6.2.7]
AL543_16340: RNA helicase [K11927; EC 5.6.2.7]
AL543_07860: ribonuclease R [K12573; EC 3.1.13.1]
AL543_03055: ATP-dependent RNA helicase [K05592; EC 5.6.2.7]
AL543_10080: DNA helicase RecQ [K03654; EC 5.6.2.4]
rho (AL543_10555): transcription termination factor Rho [K03628]
pfkA (AL543_08280): 6-phosphofructokinase [K00850; EC 2.7.1.11]
AL543_13420: molecular chaperone DnaK [K04043]
groL (AL543_08165): chaperonin GroEL [K04077; EC 5.6.1.7]
AL543_10840: RNA-binding protein Hfq [K03666]
ppk1 (AL543_12850): polyphosphate kinase 1 [K00937; EC 2.7.4.1]
ppk2 (AL543_12875): polyphosphate kinase 2 [K22468; EC 2.7.4.34]
AL543_12095: polynucleotide adenylyltransferase PcnB [K00970; EC 2.7.7.19]
